Organism: Aquilegia oxysepala
Source: MapMan bin assignment (PLAZA 5.0)

Genes assigned to this bin (3):
- Aqoxy1G00148
- Aqoxy2G04116
- Aqoxy5G02787

MapMan bin: Protein modification > phosphorylation > TKL protein kinase superfamily > RLCK-VIII receptor-like protein kinase families > receptor-like protein kinase (RLCK-VIII)
Identifier: 18.4.1.38.1
Parent bin: Protein modification > phosphorylation > TKL protein kinase superfamily > RLCK-VIII receptor-like protein kinase families
